Transport, Outer Membrane in Thauera chlorobenzoica 3CB1
Subsystem of EMBL GEMs Thauera chlorobenzoica 3CB1, a genome-scale metabolic model of Thauera chlorobenzoica 3CB1. It holds 23 reactions and 10 genes.
The model file names no subsystems; reactions are grouped by the subsystem or pathway that their identifiers have in BiGG, VMH, KEGG or MetaCyc, so a group may be only a fragment of its pathway.

- 3,4-Dihydroxybenzoate [extracellular space] ⇌ 3,4-Dihydroxybenzoate [periplasm]. 3,4DHBZt2, no gene assigned.
- 3,4-Dihydroxy-trans-cinnamate [extracellular space] ⇌ 3,4-Dihydroxy-trans-cinnamate [periplasm]. DHCINM transport via diffusion  extracellular to periplasm, no gene assigned.
- 3-Methylbutanoic acid [extracellular space] ⇌ 3-Methylbutanoic acid [periplasm]. 3-methylbutanoic acid transport via diffusion (extracellular to periplasm), encoded by WP_075147279.1.
- 4-Hydroxybenzaldehyde [extracellular space] ⇌ 4-Hydroxybenzaldehyde [periplasm]. 4-hydroxybenzaldehyde transport via diffusion (extracellular to periplasm), encoded by WP_075147279.1.
- Aerobactin minus Fe3 [periplasm] + H+ [periplasm] → H+ [cytosol] + Aerobactin minus Fe3 [extracellular space]. Aerobactin secretion (to extracellular), no gene assigned.
- Aerobactin [extracellular space] + H+ [periplasm] → H+ [cytosol] + Aerobactin [periplasm]. Aerobactin transport via ton system (extracellular), no gene assigned.
- Butanol [extracellular space] ⇌ Butanol [periplasm]. Butanol transport via diffusion (extracellular to periplasm), encoded by WP_075147279.1.
- Benzaldehyde [periplasm] ⇌ Benzaldehyde [extracellular space]. Benzaldehyde transport via diffusion (Extra-organism to periplasm), encoded by WP_075147279.1.
- Benzoate [extracellular space] ⇌ Benzoate [periplasm]. Benzoate transport via diffusion (extracellular to periplasm), encoded by WP_075147279.1.
- Choline sulfate [extracellular space] ⇌ Choline sulfate [periplasm]. CHOLS LPAREN ex RPAREN, encoded by WP_075148326.1.
- Fe-enterobactin [extracellular space] + H+ [periplasm] → H+ [cytosol] + Fe-enterobactin [periplasm]. Fe-enterobactin transport via ton system (extracellular), no gene assigned.
- Ferulate [extracellular space] ⇌ Ferulate [periplasm]. Ferulate transport via diffusion  extracellular to periplasm, no gene assigned.
- Guanine [extracellular space] ⇌ Guanine [periplasm]. Guanine transport via diffusion (extracellular to periplasm), encoded by WP_075147279.1.
- 4-Hydroxyphenylacetate [extracellular space] ⇌ 4-Hydroxyphenylacetate [periplasm]. 4-hydroxyphenylacetate transport via diffusion (extracellular to periplasm), no gene assigned.
- Isobutyrate [extracellular space] ⇌ Isobutyrate [periplasm]. Isobutyrate transport via diffusion (extracellular to periplasm), encoded by WP_075147279.1.
- KDO(2)-lipid IV(A) [periplasm] → KDO(2)-lipid IV(A) [extracellular space]. KDO(2)-lipid IV A transport via vector (periplasm to extracellular), no gene assigned.
- Oxalate [extracellular space] ⇌ Oxalate [periplasm]. Oxalate:Formate antiporter (extracellular to periplasm), encoded by WP_075147279.1.
- H+ [periplasm] + Salmochelin-S4-Fe-III [extracellular space] → H+ [cytosol] + Salmochelin-S4-Fe-III [periplasm]. Salmochelin S4 Fe III transport via ton system extracellular, encoded by (WP_075147357.1 and WP_075147948.1 and WP_075147982.1 and WP_083945188.1) or (WP_075147948.1 and WP_075147982.1 and WP_075148673.1 and WP_083945188.1).
- Toluene [extracellular space] ⇌ Toluene [periplasm]. Toluene  outer membrane porin transport, encoded by WP_075147279.1.
- Novobiocin [extracellular space] ⇌ Novobiocin [periplasm]. Novobiocin transport via diffusion (extracellular to periplasm), spontaneous (no gene).
- H+ [periplasm] + Novobiocin [periplasm] → H+ [cytosol] + Novobiocin [extracellular space]. Novobiocin transport via TolC system, encoded by WP_075147285.1 and WP_075147664.1 and WP_075147665.1.
- Rifampin [extracellular space] ⇌ Rifampin [periplasm]. Rifampin transport via diffusion (extracellular to periplasm), spontaneous (no gene).
- H+ [periplasm] + Rifampin [periplasm] → H+ [cytosol] + Rifampin [extracellular space]. Rifampin transport via TolC system, encoded by WP_075147285.1 and WP_075147664.1 and WP_075147665.1.

Genes: WP_075147279.1, WP_075148326.1, WP_075147285.1, WP_075147664.1, WP_075147665.1, WP_075147357.1, WP_075147948.1, WP_075147982.1, WP_083945188.1, WP_075148673.1